# Benzoate degradation - Chryseobacterium gallinarum
KEGG pathway cgn00362
Organism: Chryseobacterium gallinarum (Prokaryotes > Bacteria > Bacteroidota > Chryseobacterium)
Projected from a reference pathway through KEGG orthologs, so not all of it need apply to this organism.
Class: Metabolism > Xenobiotics biodegradation and metabolism

Reactions:
- 3-Oxoadipyl-CoA => Succinyl-CoA + Acetyl-CoA. Succinyl-CoA + Acetyl-CoA <=> CoA + 3-Oxoadipyl-CoA (R00829, EC 2.3.1.16, 2.3.1.174). Catalysed by acetyl-CoA acyltransferase: OK18_18095; 3-oxoadipyl-CoA thiolase: OK18_10940.
- 3-Hydroxypimeloyl-CoA => 3-Oxopimeloyl-CoA. 3-Hydroxypimeloyl-CoA + NAD+ <=> 3-Oxopimeloyl-CoA + NADH + H+ (R05305, EC 1.1.1.35). Catalysed by 3-hydroxyacyl-CoA dehydrogenase: OK18_18085.
- 3-Oxopimeloyl-CoA => Glutaryl-CoA. 3-Oxopimeloyl-CoA + CoA <=> Glutaryl-CoA + Acetyl-CoA (R05586, EC 2.3.1.16). Catalysed by acetyl-CoA acyltransferase: OK18_18095.
- Glutaryl-CoA => Crotonoyl-CoA. Glutaryl-CoA + Electron-transferring flavoprotein <=> Crotonoyl-CoA + Reduced electron-transferring flavoprotein + CO2 (R02488, EC 1.3.8.6). Catalysed by glutaryl-CoA dehydrogenase: OK18_06630, OK18_16700.
- (S)-3-Hydroxybutanoyl-CoA => Acetoacetyl-CoA. (S)-3-Hydroxybutanoyl-CoA + NADP+ <=> Acetoacetyl-CoA + NADPH + H+ (R01976, EC 1.1.1.157). Catalysed by 3-hydroxybutyryl-CoA dehydrogenase: OK18_10920, OK18_20190.
- Acetoacetyl-CoA => Acetyl-CoA. 2 Acetyl-CoA <=> CoA + Acetoacetyl-CoA (R00238, EC 2.3.1.16, 2.3.1.9). Catalysed by acetyl-CoA C-acetyltransferase: OK18_08980, OK18_18535; acetyl-CoA acyltransferase: OK18_18095.
